Taurine and hypotaurine metabolism in Entamoeba dispar (strain ATCC PRA-260 / SAW760)
Subsystem of Path2Models BMID000000140639, a genome-scale metabolic model of Entamoeba dispar (strain ATCC PRA-260 / SAW760). It holds 3 reactions and 5 genes.
The model assigns no subsystems; reactions are grouped by the KEGG pathway of their KEGG reaction, so a group may be only a fragment of its pathway. Arrows are two-way because the pipeline did not curate directions.

reaction | equation | compartment | EC | gene rule | PMID
L-glutamate:NAD+ oxidoreductase (deaminating) | H2O + NAD(+) + L-glutamate <-> H(+) + NADH(2-) + NH4(+) + 2-oxoglutarate | intracellular | 1.4.1.2, 1.4.1.3, 1.4.1.4 | EDI_116960 or EDI_198870 | -
L-Alanine:NAD+ oxidoreductase (deaminating) | H2O + L-alanine zwitterion + NAD(+) <-> H(+) + NADH(2-) + NH4(+) + pyruvate | intracellular | 1.4.1.1 | EDI_092730 or EDI_325280 | -
ATP:acetate phosphotransferase | acetyl phosphate(2-) + ADP <-> acetate + ATP | intracellular | 2.7.2.1, 2.7.2.15 | EDI_237080 | -